# Akkermansia muciniphila EB-AMDK-46

Carbohydrate-active enzymes of this genome, by CAZy family (locus or protein name [GenBank protein]).
Taxonomy ID: 239935
Lineage: cellular organisms; Bacteria; Pseudomonadati; PVC group; Verrucomicrobiota; Verrucomicrobiia; Verrucomicrobiales; Akkermansiaceae; Akkermansia
Glycoside Hydrolases (GH) in 60 proteins; GlycosylTransferases (GT) in 51 proteins; Polysaccharide Lyases (PL) in 1 proteins; Carbohydrate Esterases (CE) in 4 proteins; Carbohydrate-Binding Modules (CBM) in 6 proteins

GH2
  DMI78_02020 [QHV64764.1]
  DMI78_04965 [QHV65297.1]
  DMI78_09565 [QHV66124.1]
  DMI78_09570 [QHV66125.1]
  DMI78_09575 [QHV66126.1]
  DMI78_03450 [QHV66727.1]
GH3
  DMI78_12295 [QHV66619.1]
GH13
  DMI78_09050 [QHV66024.1]
  DMI78_10370 [QHV66814.1]
  DMI78_10665 [QHV66818.1]
GH16
  DMI78_04415 [QHV65202.1]
  DMI78_05270 [QHV65347.1]
  DMI78_12290 [QHV66618.1]
GH18
  DMI78_12585 [QHV66670.1]
GH20
  DMI78_02575 [QHV64872.1]
  DMI78_09585 [QHV66128.1]
  DMI78_05225 [QHV65339.1]
  DMI78_02715 [QHV64897.1]
  DMI78_06045 [QHV65485.1]
  DMI78_11245 [QHV66427.1]
  DMI78_10680 [QHV66331.1]
  DMI78_11760 [QHV66516.1]
  DMI78_11755 [QHV66515.1]
  DMI78_12445 [QHV66645.1]
  DMI78_12500 [QHV66655.1]
GH27
  DMI78_06855 [QHV65631.1]
GH29
  DMI78_00975 [QHV64577.1]
  DMI78_00045 [QHV64409.1]
  DMI78_02690 [QHV64893.1]
  DMI78_05110 [QHV65317.1]
GH31
  DMI78_10980 [QHV66384.1]
GH31+CBM32
  DMI78_05920 [QHV65462.1]
GH33
  DMI78_10790 [QHV66351.1]
  DMI78_03895 [QHV65110.1]
GH35
  DMI78_04700 [QHV65250.1]
GH35+CBM32
  DMI78_09670 [QHV66143.1]
GH36
  DMI78_01330 [QHV64644.1]
  DMI78_03325 [QHV65006.1]
  DMI78_05155 [QHV65325.1]
GH43
  DMI78_04270 [QHV65177.1]
  DMI78_04275 [QHV65178.1]
GH57
  DMI78_10970 [QHV66382.1]
GH63
  DMI78_07270 [QHV65702.1]
GH77
  DMI78_08960 [QHV66007.1]
GH84
  DMI78_00485 [QHV64489.1]
  DMI78_02785 [QHV64911.1]
GH89
  DMI78_00530 [QHV64497.1]
  DMI78_07050 [QHV65664.1]
GH95
  DMI78_01190 (fragment) [QHV64617.1]
  DMI78_06495 [QHV65569.1]
  DMI78_01185 (fragment) [QHV64616.1]
GH97
  DMI78_07895 [QHV65811.1]
GH105
  DMI78_05195 [QHV65333.1]
GH109
  DMI78_05505 [QHV65389.1]
  DMI78_00085 [QHV64416.1]
GH110
  DMI78_08135 [QHV65853.1]
GH177
  DMI78_07000 [QHV65659.1]
GH181
  DMI78_08565 [QHV65935.1]
GT2
  DMI78_03230 [QHV64991.1]
  DMI78_06240 [QHV65521.1]
  DMI78_05630 [QHV65414.1]
  DMI78_05605 [QHV65409.1]
  DMI78_04610 [QHV65235.1]
  DMI78_03955 [QHV65120.1]
  DMI78_04625 [QHV65238.1]
  DMI78_05615 [QHV65411.1]
  DMI78_03960 [QHV65121.1]
  DMI78_08750 [QHV65966.1]
  DMI78_08755 [QHV65967.1]
  DMI78_10445 [QHV66288.1]
  DMI78_12145 [QHV66589.1]
  DMI78_12165 [QHV66593.1]
  DMI78_12230 [QHV66606.1]
  DMI78_12155 (fragment) [QHV66591.1]
  DMI78_12210 [QHV66602.1]
GT4
  DMI78_02940 [QHV64937.1]
  DMI78_04635 [QHV65240.1]
  DMI78_10975 [QHV66383.1]
  DMI78_06275 [QHV65528.1]
  DMI78_12175 [QHV66595.1]
  DMI78_12205 [QHV66601.1]
  DMI78_12180 [QHV66596.1]
  DMI78_12200 [QHV66600.1]
GT8
  DMI78_03965 [QHV65122.1]
  DMI78_05595 [QHV65407.1]
  DMI78_04605 [QHV65234.1]
GT9
  DMI78_04615 [QHV65236.1]
GT10
  DMI78_04640 [QHV65241.1]
GT11
  DMI78_06610 [QHV65588.1]
  DMI78_05610 [QHV65410.1]
GT19
  DMI78_11955 [QHV66554.1]
GT26
  DMI78_05290 [QHV65349.1]
GT28
  DMI78_05765 [QHV65437.1]
  DMI78_04085 (MurG) [QHV65143.1]
GT30
  DMI78_03105 [QHV64968.1]
GT32
  DMI78_06615 [QHV65589.1]
GT35
  DMI78_01440 [QHV64662.1]
GT51
  DMI78_07165 [QHV65684.1]
  DMI78_01140 [QHV64607.1]
  DMI78_12365 [QHV66630.1]
GT101
  DMI78_12160 [QHV66592.1]
GT119
  DMI78_04080 [QHV65142.1]
GTnc
  DMI78_04650 [QHV65243.1]
  DMI78_04450 [QHV65209.1]
  DMI78_03980 [QHV65125.1]
  DMI78_06605 [QHV65587.1]
  DMI78_03985 [QHV65126.1]
  DMI78_06270 [QHV65527.1]
  DMI78_12185 [QHV66597.1]
PL38
  DMI78_04735 [QHV65255.1]
CE4
  DMI78_08335 [QHV65891.1]
CE9
  DMI78_05645 (NagA) [QHV65417.1]
CE11
  DMI78_11215 [QHV66421.1]
CE20
  DMI78_03005 [QHV64950.1]
CBM32+GH123
  DMI78_04860 [QHV65278.1]
CBM50
  DMI78_04950 [QHV65295.1]
CBM51
  DMI78_07995 [QHV65828.1]
CBM51+GH110
  DMI78_03135 [QHV64973.1]